A KEGG organism pathway
Organism: Leucoraja erinaceus (little skate) (Eukaryotes > Animals > other Vertebrates > Cartilaginous fishes)
Projected from a reference pathway through KEGG orthologs, so not all of it need apply to this organism.

## Reaction sequence 1
(1) D-Fructose 6-phosphate => D-Glucosamine 6-phosphate. L-Glutamine + D-Fructose 6-phosphate <=> L-Glutamate + D-Glucosamine 6-phosphate (R00768, EC 2.6.1.16). Catalysed by glutamine---fructose-6-phosphate transaminase (isomerizing): 129712997, 129713281, 129701739.
(2) D-Glucosamine 6-phosphate => N-Acetyl-D-glucosamine 6-phosphate. Acetyl-CoA + D-Glucosamine 6-phosphate <=> CoA + N-Acetyl-D-glucosamine 6-phosphate (R02058, EC 2.3.1.4). Catalysed by glucosamine-phosphate N-acetyltransferase: gnpnat1 (129700169).
(3) N-Acetyl-D-glucosamine 6-phosphate <=> N-Acetyl-alpha-D-glucosamine 1-phosphate (R08193, EC 5.4.2.3). Catalysed by phosphoacetylglucosamine mutase: pgm3 (129699576).
(4) N-Acetyl-alpha-D-glucosamine 1-phosphate => UDP-N-acetyl-alpha-D-glucosamine. UTP + N-Acetyl-alpha-D-glucosamine 1-phosphate <=> Diphosphate + UDP-N-acetyl-alpha-D-glucosamine (R00416, EC 2.7.7.23). Catalysed by UDP-N-acetylglucosamine/UDP-N-acetylgalactosamine diphosphorylase: 129712184, uap1 (129701204).

## Reaction sequence 2
(1) alpha-D-Glucose => alpha-D-Glucose 6-phosphate. ATP + alpha-D-Glucose <=> ADP + alpha-D-Glucose 6-phosphate (R01786, EC 2.7.1.1, 2.7.1.2). Catalysed by hexokinase: hk2 (129713428), 129704285, hk1 (129704286); glucokinase: gck (129713266).
(2) alpha-D-Glucose 6-phosphate <=> D-Glucose 1-phosphate. D-Glucose 1-phosphate <=> alpha-D-Glucose 6-phosphate (R00959, EC 5.4.2.2). Catalysed by phosphoglucomutase: pgm1 (129701102); phosphoglucomutase / phosphopentomutase: pgm2 (129698604).
(3) D-Glucose 1-phosphate <=> UDP-glucose. UTP + D-Glucose 1-phosphate <=> Diphosphate + UDP-glucose (R00289, EC 2.7.7.9). Catalysed by UTP--glucose-1-phosphate uridylyltransferase: ugp2b (129699220).

## Reaction sequence 3
(1) D-Mannose => D-Mannose 6-phosphate. ATP + D-Mannose <=> ADP + D-Mannose 6-phosphate (R01326, EC 2.7.1.1). Catalysed by hexokinase: hk2, 129704285, hk1.
(2) D-Mannose 6-phosphate <=> D-Mannose 1-phosphate (R01818, EC 5.4.2.8). Catalysed by phosphomannomutase: 129713707, pmm2 (129706629).
(3) D-Mannose 1-phosphate <=> GDP-mannose. GTP + D-Mannose 1-phosphate <=> Diphosphate + GDP-mannose (R00885, EC 2.7.7.13). Catalysed by mannose-1-phosphate guanylyltransferase: gmppb (129704609), 129716358.

## Reaction sequence 4
(1) alpha-D-Galactose => alpha-D-Galactose 1-phosphate. ATP + alpha-D-Galactose <=> ADP + alpha-D-Galactose 1-phosphate (R01092, EC 2.7.1.6). Catalysed by galactokinase: galk1 (129708334).
(2) alpha-D-Galactose 1-phosphate <=> UDP-alpha-D-galactose. UDP-glucose + alpha-D-Galactose 1-phosphate <=> D-Glucose 1-phosphate + UDP-alpha-D-galactose (R00955, EC 2.7.7.12). Catalysed by UDPglucose--hexose-1-phosphate uridylyltransferase: galt (129695310).

## Reaction sequence 5
(1) L-Fucose => L-Fucose 1-phosphate. ATP + L-Fucose <=> ADP + L-Fucose 1-phosphate (R03161, EC 2.7.1.52). Catalysed by fucokinase: 129705231.
(2) L-Fucose 1-phosphate <=> GDP-L-fucose. GTP + L-Fucose 1-phosphate <=> Diphosphate + GDP-L-fucose (R01951, EC 2.7.7.30). Catalysed by fucose-1-phosphate guanylyltransferase: fpgt (129694449).

## Reaction sequence 6 (genes listed for only part of it)
(1) UDP-glucose => UDP-glucuronate. UDP-glucose + H2O + 2 NAD+ <=> UDP-glucuronate + 2 NADH + 2 H+ (R00286, EC 1.1.1.22). Catalysed by UDPglucose 6-dehydrogenase: 129701545, ugdh (129698339).
(2) UDP-glucuronate => UDP-D-xylose. UDP-glucuronate <=> UDP-D-xylose + CO2 (R01384, EC 4.1.1.35). Catalysed by UDP-glucuronate decarboxylase: uxs1 (129698165).
(3) UDP-D-xylose <=> UDP-L-arabinose. Reaction R01473. No gene is listed for this step.

## Further reactions
  N-Acetyl-alpha-D-galactosamine 1-phosphate <=> UDP-N-acetyl-D-galactosamine. UTP + N-Acetyl-alpha-D-galactosamine 1-phosphate <=> Diphosphate + UDP-N-acetyl-D-galactosamine (R10183, EC 2.7.7.83). Catalysed by UDP-N-acetylglucosamine/UDP-N-acetylgalactosamine diphosphorylase: 129712184, uap1.
  N-Acetyl-D-glucosamine => N-Acetyl-D-glucosamine 6-phosphate. ATP + N-Acetyl-D-glucosamine <=> ADP + N-Acetyl-D-glucosamine 6-phosphate (R01201, EC 2.7.1.59). Catalysed by N-acetylglucosamine kinase: nagk (129715039).
  D-Fructose 6-phosphate <=> D-Mannose 6-phosphate. D-Mannose 6-phosphate <=> D-Fructose 6-phosphate (R00772, EC 5.3.1.8). Catalysed by mannose-6-phosphate isomerase: mpi (129713476).
  UDP-glucose <=> UDP-alpha-D-galactose (R00291, EC 5.1.3.2). Catalysed by UDP-glucose 4-epimerase: 129709710, 129709711.
  D-Glucuronate => D-Glucuronate 1-phosphate. ATP + D-Glucuronate <=> ADP + D-Glucuronate 1-phosphate (R01476, EC 2.7.1.43). Catalysed by glucuronokinase: gkup (129712240).
  D-Glucosamine 6-phosphate => D-Fructose 6-phosphate. D-Glucosamine 6-phosphate + H2O <=> D-Fructose 6-phosphate + Ammonia (R00765, EC 3.5.99.6). Catalysed by glucosamine-6-phosphate deaminase: 129701837, gnpda2 (129698008).
  UDP-N-acetyl-alpha-D-glucosamine => Chitin. UDP-N-acetyl-alpha-D-glucosamine + Chitin <=> UDP + Chitin (R02335, EC 2.4.1.16). Catalysed by chitin synthase: 129699859, 129699860, 129699893.
  Chitin => N-Acetyl-D-glucosamine. Chitin + H2O <=> N-Acetyl-D-glucosamine + Chitin (R01206, EC 3.2.1.14). Catalysed by chitinase: 129708928, 129708929, 129708931, 129708932, 129708933, 129708934, 129708935, 129708994, 129708999, 129709000.
  N-Acetyl-D-glucosamine <=> N-Acetyl-D-mannosamine (R01207, EC 5.1.3.8). Catalysed by N-acylglucosamine 2-epimerase: renbp (129694062).
  N-Acetyl-D-mannosamine => N-Acetyl-D-mannosamine 6-phosphate. ATP + N-Acetyl-D-mannosamine <=> ADP + N-Acetyl-D-mannosamine 6-phosphate (R02705, EC 2.7.1.60). Catalysed by bifunctional UDP-N-acetylglucosamine 2-epimerase / N-acetylmannosamine kinase: gne (129702073).
  N-Acetyl-D-glucosamine 6-phosphate => D-Glucosamine 6-phosphate. N-Acetyl-D-glucosamine 6-phosphate + H2O <=> D-Glucosamine 6-phosphate + Acetate (R02059, EC 3.5.1.25). Catalysed by N-acetylglucosamine-6-phosphate deacetylase: amdhd2 (129706910).
  D-Glucosamine => D-Glucosamine 6-phosphate. ATP + D-Glucosamine <=> ADP + D-Glucosamine 6-phosphate (R01961, EC 2.7.1.1). Catalysed by hexokinase: hk2, 129704285, hk1.
  Chitin => Chitobiose. Chitin + H2O <=> Chitobiose + Chitin (R02334, EC 3.2.1.14). Catalysed by chitinase: 129708928, 129708929, 129708931, 129708932, 129708933, 129708934, 129708935, 129708994, 129708999, 129709000.
  Chitobiose => N-Acetyl-D-glucosamine. Chitobiose + H2O <=> 2 N-Acetyl-D-glucosamine (R00022, EC 3.2.1.52). Catalysed by hexosaminidase: hexb (129695306).
  alpha-D-Glucose 6-phosphate <=> beta-D-Fructose 6-phosphate (R02740, EC 5.3.1.9). Catalysed by glucose-6-phosphate isomerase: 129705288.
  alpha-D-Glucose 6-phosphate <=> D-Fructose 6-phosphate (R13199, EC 5.3.1.9). Catalysed by glucose-6-phosphate isomerase: 129705288.
  GDP-L-fucose <=> GDP-4-dehydro-6-deoxy-D-mannose. GDP-L-fucose + NADP+ <=> GDP-4-dehydro-6-deoxy-D-mannose + NADPH + H+ (R05692, EC 1.1.1.271). Catalysed by GDP-L-fucose synthase: gfus.1 (129705631).
  D-Fructose => D-Fructose 6-phosphate. ATP + D-Fructose <=> ADP + D-Fructose 6-phosphate (R00760, EC 2.7.1.1). Catalysed by hexokinase: hk2, 129704285, hk1.
  N-Acetyl-D-galactosamine => N-Acetyl-alpha-D-galactosamine 1-phosphate. N-Acetyl-D-galactosamine + ATP <=> N-Acetyl-alpha-D-galactosamine 1-phosphate + ADP (R08967, EC 2.7.1.157). Catalysed by N-acetylgalactosamine kinase: galk2 (129712565).

## Other genes on the map
  nansa (129702205): N-acetylneuraminic acid synthase a [K05304; EC 2.5.1.56, 2.5.1.57, 2.5.1.132]
  nanp (129697620): N-acylneuraminate-9-phosphatase [K01097; EC 3.1.3.29]
  npl (129701137): N-acetylneuraminate lyase isoform X1 [K01639; EC 4.1.3.3]
  cmasa (129707671): N-acylneuraminate cytidylyltransferase A [K21749; EC 2.7.7.43, 2.7.7.92]
  129696918: cytochrome b5 reductase 4 isoform X1 [K00326; EC 1.6.2.2]
  129706296: NADH-cytochrome b5 reductase 3-like [K00326; EC 1.6.2.2]
  129701179: NADH-cytochrome b5 reductase-like isoform X1 [K00326; EC 1.6.2.2]
  129708635: NADH-cytochrome b5 reductase 1-like [K00326; EC 1.6.2.2]
  gmds (129705290): GDP-mannose 4,6 dehydratase [K01711; EC 4.2.1.47]

## Compounds on the reference map, across all species
UDP-glucose; D-Glucose; UDP-N-acetyl-alpha-D-glucosamine; UDP-alpha-D-galactose; D-Fructose 6-phosphate; D-Fructose; GDP-mannose; D-Glucose 1-phosphate; CMP-N-acetylneuraminate; N-Acetyl-D-glucosamine; D-Mannose; UDP-glucuronate; D-Xylose; UDP-D-xylose; D-Glucuronate; UDP-N-acetyl-D-galactosamine; D-Arabinose; L-Arabinose; alpha-D-Glucose; N-Acetylneuraminate; D-Mannose 6-phosphate; GDP-L-fucose; D-Glucosamine; D-Galacturonate; D-Glucosamine 6-phosphate; N-Acetyl-D-glucosamine 6-phosphate; GDP-glucose; alpha-D-Galactose 1-phosphate; Chitin; ADP-glucose; CDP-glucose; UDP-D-galacturonate; D-Mannose 1-phosphate; N-Acetyl-D-mannosamine; alpha-D-Glucose 6-phosphate; Pectin; Chitosan; UDP-L-arabinose; GDP-D-mannuronate; alpha-D-Galactose; Ferricytochrome b5; Ferrocytochrome b5; L-Fucose; UDP-N-acetylmuramate; N-Acetyl-D-galactosamine; UDP-N-acetyl-D-mannosamine; CDP-4-dehydro-6-deoxy-D-glucose; GDP-4-dehydro-6-deoxy-D-mannose; UDP-apiose; Chitobiose; CDP-abequose; UDP-L-rhamnose; GDP-L-galactose; 1,4-beta-D-Xylan; Arabinan; N-Acetylmuramate; GDP-6-deoxy-D-talose; L-Fucose 1-phosphate; GDP-6-deoxy-D-mannose; N-Glycoloyl-neuraminate; CDP-3,6-dideoxy-D-glucose; CDP-3,6-dideoxy-D-mannose; CMP-N-glycoloylneuraminate; UDP-alpha-D-galactofuranose; beta-L-Arabinose 1-phosphate; 1-Phospho-alpha-D-galacturonate; UDP-4-dehydro-6-deoxy-D-glucose; N-Acetyl-D-mannosamine 6-phosphate; CDP-4-dehydro-3,6-dideoxy-D-glucose; N-Acetyl-alpha-D-glucosamine 1-phosphate; UDP-N-acetyl-2-amino-2-deoxy-D-glucuronate; UDP-2-acetamido-4-dehydro-2,6-dideoxyglucose; UDP-2-acetamido-4-amino-2,4,6-trideoxy-alpha-D-glucose; UDP-N-acetyl-3-(1-carboxyvinyl)-D-glucosamine; D-Glucuronate 1-phosphate; D-Glucosaminide; alpha-D-Glucosamine 1-phosphate; UDP-N-acetyl-D-mannosaminouronate; N-Acetylneuraminate 9-phosphate; D-Galactosamine 6-phosphate; UDP-6-sulfoquinovose; UDP-N-acetyl-D-galactosaminuronic acid; GDP-L-gulose; UDP-L-Ara4N; UDP-L-Ara4FN; UDP-L-Ara4O; Undecaprenyl phosphate alpha-L-Ara4FN; Undecaprenyl phosphate alpha-L-Ara4N; alpha-D-Arabinopyranose 1-phosphate; N-Acetylmuramic acid 6-phosphate; GDP-D-arabinopyranose; CDP-4-dehydro-3,6-dideoxy-D-glucose epimer; CDP-ascarylose; UDP-4-keto-rhamnose; N-Acetyl-alpha-D-galactosamine 1-phosphate; UDP-L-arabinofuranose; UDP-2,3-diacetamido-2,3-dideoxy-alpha-D-glucuronate; UDP-2,3-diacetamido-2,3-dideoxy-alpha-D-mannuronate; 1,6-Anhydro-N-acetyl-beta-muramate; UDP-2-acetamido-2,6-dideoxy-beta-L-arabino-hexos-4-ulose; UDP-4-amino-4,6-dideoxy-N-acetyl-beta-L-altrosamine; UDP-2,4-bis(acetamido)-2,4,6-trideoxy-beta-L-altropyranose; 2,4-Bis(acetamido)-2,4,6-trideoxy-beta-L-altropyranose; Pseudaminic acid; CMP-pseudaminic acid; UDP-N,N'-diacetylbacillosamine; UDP-2-acetamido-3-amino-2,3-dideoxy-alpha-D-glucuronate; UDP-2-acetamido-2-deoxy-alpha-D-ribo-hex-3-uluronate; N,N'-Diacetyllegionaminate; CMP-N,N'-diacetyllegionaminate; 2,4-Diacetamido-2,4,6-trideoxy-D-mannopyranose; GDP-4-amino-4,6-dideoxy-alpha-D-mannose; GDP-4-acetamido-4,6-dideoxy-alpha-D-mannose; 3-Deoxy-D-glycero-D-galacto-non-2-ulopyranosonate; N-Acetylmuramic acid alpha-1-phosphate; 3-Deoxy-D-glycero-D-galacto-non-2-ulopyranosonate 9-phosphate; CMP-3-deoxy-D-glycero-D-galacto-non-2-ulopyranosonate; alpha-D-Galactosamine 1-phosphate

The pathway described above: Amino sugar and nucleotide sugar metabolism - Leucoraja erinaceus (little skate)
KEGG pathway leri00520
Class: Metabolism > Carbohydrate metabolism

## Modules complete in this genome
  UDP-Glc biosynthesis, Glc => UDP-Glc (M00549)
  UDP-Gal biosynthesis, Gal => UDP-Gal (M00554)
  UDP-GlcNAc biosynthesis, eukaryotes, Fru-6P => UDP-GlcNAc (M00892)
  UDP-GlcNAc biosynthesis, GlcNAc => UDP-GlcNAc (M01003)
  GDP-Man biosynthesis, Man => GDP-Man (M01015)
  GDP-L-Fuc biosynthesis, L-Fuc => GDP-L-Fuc (M01001)
  GDP-Man biosynthesis, Fru-6P => GDP-Man (M01000)

## Related pathways
  Glycolysis / Gluconeogenesis; Pentose and glucuronate interconversions; Fructose and mannose metabolism; Galactose metabolism; Ascorbate and aldarate metabolism; Starch and sucrose metabolism; N-Glycan biosynthesis; Neomycin, kanamycin and gentamicin biosynthesis
